Fatty acid biosynthesis in Planktothrix paucivesiculata PCC 9631

Class: Lipid metabolism. Proteins placed by automatic annotation (unreviewed entries).

Member: beta-ketoacyl-[acyl-carrier-protein] synthase III (EC 2.3.1.180); branched-chain beta-ketoacyl-[acyl-carrier-protein] synthase (EC 2.3.1.300). Genes: fabH (PL9631_1030080, A0A7Z9BFQ3)
  malonyl-[ACP] + acetyl-CoA + H(+) = 3-oxobutanoyl-[ACP] + CO2 + CoA [RHEA:12080]
  2-methylpropanoyl-CoA + malonyl-[ACP] + H(+) = 4-methyl-3-oxopentanoyl-[ACP] + CO2 + CoA [RHEA:42268]
  3-methylbutanoyl-CoA + malonyl-[ACP] + H(+) = 5-methyl-3-oxohexanoyl-[ACP] + CO2 + CoA [RHEA:42272]
  (2S)-2-methylbutanoyl-CoA + malonyl-[ACP] + H(+) = (4S)-4-methyl-3-oxohexanoyl-[ACP] + CO2 + CoA [RHEA:42276]
Member: 3-oxoacyl-[acyl-carrier-protein] reductase (EC 1.1.1.100). Genes: fabG (PL9631_1010011, A0A7Z9DXA4)
  a (3R)-hydroxyacyl-[ACP] + NADP(+) = a 3-oxoacyl-[ACP] + NADPH + H(+) [RHEA:17397]
Member: beta-ketoacyl-[acyl-carrier-protein] synthase I (EC 2.3.1.41); beta-ketoacyl-[acyl-carrier-protein] synthase II (EC 2.3.1.179). Genes: fabF (PL9631_450087, A0A7Z9BVF2)
  a fatty acyl-[ACP] + malonyl-[ACP] + H(+) = a 3-oxoacyl-[ACP] + holo-[ACP] + CO2 [RHEA:22836]
  (9Z)-hexadecenoyl-[ACP] + malonyl-[ACP] + H(+) = 3-oxo-(11Z)-octadecenoyl-[ACP] + holo-[ACP] + CO2 [RHEA:55040]
Other members. Genes: accB (PL9631_500018, A0A7Z9BQA2), acpP (PL9631_450088, A0A7Z9BRT6)
